Folate metabolism (part 1 of 2)
Organism: Bos taurus. WikiPathways WP176.
This pathway was inferred from Homo sapiens pathway WP176.gpml (WP176_r142172) with a 86.0% conversion rate.
Classified as: folate metabolic pathway

The folic acid-centred micronutrient biological network. The most relevant biochemical processes related to folic acid in the context of metabolism, oxidation and inflammation are represented. Also, the compartmental separation (intracellular vs. plasma) is presented, identifying the folic acid centred plasma metabolome.

Proteins on this pathway have targeted assays available via the CPTAC Assay Portal

How the pathway is wired (the order is not curated; it follows the arrows of the diagram):
1. Magnesium is linked to Magnesium (From intracellular part to the plasma)
2. Riboflavin + ATP => FMN + ADP (catalysed by RFK)
3. FMN + ATP => FAD + ADP (catalysed by FLAD1)
4. TP53 -| IL6 (this step inhibits IL2)
5. IL6 stimulates CRP
6. IL6 stimulates Fibrinogen:FGA:FGB:FGG complex
7. IL6 is linked to IL6 (From intracellular part to the plasma)
8. CRP stimulates sICAM-1
9. Fibrinogen:FGA:FGB:FGG complex -> Fibrin (catalysed by F2)
10. Fibrinogen:FGA:FGB:FGG complex is linked to Fibrinogen (From intracellular part to the plasma)
11. Fibrin -> D-dimer (catalysed by PLG)
12. Fibrin is linked to Fibrin (From intracellular part to the plasma)
13. D-dimer is linked to D-dimer (From intracellular part to the plasma)
14. S-Adenosylmethionine -> S-Adenosylhomocysteine
15. S-Adenosylmethionine is linked to S-Adenosylmethionine (From intracellular part to the plasma)
16. S-Adenosylhomocysteine -> Homocysteine (catalysed by AHCY)
17. S-Adenosylhomocysteine is linked to S-Adenosylhomocysteine (From intracellular part to the plasma)
18. Homocysteine -| GPX4:GPX3:GPX 6:GPX 2:GPX1 complex
19. Homocysteine -> Methionine (requires 5-methyl-THF, Cob(I)alamin, Zinc; catalysed by MTR)
20. Homocysteine => S-nitrosohomocysteine
21. Homocysteine stimulates (H₂O₂, HOCl, O₃, O₂)
22. Homocysteine -> Cystathionine (catalysed by CBS; requires Pyridoxal 5'-phosphate, Serine)
23. Homocysteine stimulates CCL2
24. Homocysteine stimulates Group object (NFKB1:RELA:NFKB2 complex)
25. Homocysteine stimulates F7
26. Homocysteine is linked to Homocysteine (From intracellular part to the plasma)
27. Methionine => S-Adenosylmethionine (catalysed by MAT1A)
28. Methionine is linked to Methionine (From intracellular part to the plasma)
29. Cystathionine -> Cysteine (catalysed by CTH)
30. Cysteine is linked to Cysteine (From intracellular part to the plasma)
31. CCL2 is linked to CCL2 (From intracellular part to the plasma)
32. Group object (NFKB1:RELA:NFKB2 complex) is required for TP53
33. Group object (NFKB1:RELA:NFKB2 complex) is required for IL6
34. Group object (NFKB1:RELA:NFKB2 complex) is required for IL2
35. Group object (NFKB1:RELA:NFKB2 complex) is required for TNF
36. Group object (NFKB1:RELA:NFKB2 complex) is required for IL1B
37. Group object (NFKB1:RELA:NFKB2 complex) is required for IFNG
38. Group object (NFKB1:RELA:NFKB2 complex) is required for sICAM-1
39. IL2 is linked to IL2 (From intracellular part to the plasma)
40. TNF stimulates sICAM-1
41. TNF -| INSR
42. TNF is linked to TNF (From intracellular part to the plasma)
43. IL1B is linked to IL1B (From intracellular part to the plasma)
44. IFNG stimulates sICAM-1
45. IFNG is linked to IFNG (From intracellular part to the plasma)
46. IFNG stimulates FOLR2
47. F7 stimulates F2
48. F7 is linked to F7 (From intracellular part to the plasma)
49. F2 is linked to F2 (From intracellular part to the plasma)
50. GPX3 is linked to GPX3 (From intracellular part to the plasma)
51. 8-OHdG is linked to 8-OHdG (From intracellular part to the plasma)
52. Manganese binds SOD2
53. Manganese is linked to Manganese (inhibited by S-nitrosohomocysteine; From intracellular part to the plasma)
54. SOD3 is linked to SOD3 (From intracellular part to the plasma)
55. Zinc is linked to Zinc (From intracellular part to the plasma)
56. O₂ -> H₂O₂ (catalysed by Group object (SOD3, SOD1, SOD2))
57. H₂O₂ stimulates TP53
58. H₂O₂ -> H₂O (catalysed by GPX4:GPX3:GPX 6:GPX 2:GPX1 complex)
59. H₂O₂ -> O₂ (catalysed by CAT)
60. H₂O₂ -> HOCl (catalysed by MPO; requires Chlorine; bound by NO)
61. MPO is linked to MPO (From intracellular part to the plasma)
62. GAR -> FGAR (catalysed by GART)
63. NADP+ is linked to NADP+ (From intracellular part to the plasma)
64. NADPH is linked to NADPH (From intracellular part to the plasma)
65. Chlorine is linked to Chlorine (From intracellular part to the plasma)
66. L-Arginine + NADPH -> NO + NADP+ (requires Tetrahydrobiopterin; catalysed by NOS)
67. NO stimulates TP53
68. NO is linked to NO (From intracellular part to the plasma)
69. Iron is required for Heme
70. Iron is linked to Iron (From intracellular part to the plasma)
71. Heme binds CAT
72. Heme binds CBS
73. PGE1 is linked to PGE1 (From intracellular part to the plasma)
74. PGE2 is linked to PGE2 (From intracellular part to the plasma)
75. PGF2a is linked to PGF2a (From intracellular part to the plasma)
76. Thromboxane A2 => Thromboxane B2
77. Thromboxane B2 is linked to Thromboxane B2 (From intracellular part to the plasma)
78. ACT -| LDLR
79. ACT is linked to ACT (From intracellular part to the plasma)
80. Pyridoxal 5'-phosphate modifies CRP
81. Pyridoxal 5'-phosphate stimulates PGE1
82. Pyridoxal 5'-phosphate is linked to Pyridoxal 5'-phosphate (From intracellular part to the plasma)
83. Serine -> Glycine (catalysed by SHMT2)
84. Serine is linked to Serine (From intracellular part to the plasma)
85. Glycine is linked to Glycine (From intracellular part to the plasma)
86. Nitrotyrosine is linked to Nitrotyrosine (From intracellular part to the plasma)
87. RNS -> (NO, NO₂, HNO₂, ONOO/ONOOH) (dashed line; is composed of)
88. F2-Isoprostane -> 8-Isoprostaglandin F2a (dashed line; is composed of)
89. F2-Isoprostane is linked to F2-Isoprostane (From intracellular part to the plasma)
90. 8-Isoprostaglandin F2a is linked to 8-Isoprostaglandin F2a (From intracellular part to the plasma)
91. oxLDL is linked to oxLDL (From intracellular part to the plasma)
92. Folate modifies TP53
93. Folate stimulates Group object (SOD3, SOD1, SOD2)
94. Folate -> 5-methyl-THF (dashed line; is composed of)
95. Folate stimulates Tetrahydrobiopterin
96. Folate modifies CCL2
97. Folate -> Folic acid (dashed line; is composed of)
98. Folate modifies LDL (this step modifies HDL)
99. Folate modifies CRP
100. Folate modifies Fibrinogen:FGA:FGB:FGG complex
101. Folate is linked to Folate (From intracellular part to the plasma)
102. 5-methyl-THF -> THF (catalysed by MTR)
103. 5-methyl-THF is linked to 5-methyl-THF (From intracellular part to the plasma)
104. THF => 5,10-Methylene-THF (catalysed by SHMT2)
105. 5,10-Methylene-THF + NADPH -> 5,10-Methenyl-THF + NADP+ (catalysed by MTHFD1)
106. 5,10-Methylene-THF + NADPH -> 5-methyl-THF + NADP+ (catalysed by MTHFR; requires FAD)
107. 5,10-Methenyl-THF + NADPH -> 10-Formyl-THF + NADP+ (requires Magnesium; catalysed by MTHFD2)
108. 5,10-Methenyl-THF => (11S)-hydroxymethylene-THF
109. 10-Formyl-THF -> THF (catalysed by GART)
110. (11S)-hydroxymethylene-THF -> 10-Formyl-THF
111. (11S)-hydroxymethylene-THF => (11R)-hydroxymethylene-THF
112. (11R)-hydroxymethylene-THF -> 5-Formyl-THF (catalysed by SHMT1)
113. 5-Formyl-THF + ATP -> 5,10-Methenyl-THF + ADP (catalysed by MTHFS)
114. Folic acid => Dihydrofolate
115. Folic acid is linked to Folic acid (From intracellular part to the plasma)
116. Dihydrofolate + NADPH -> THF + NADP+ (catalysed by DHFR)
117. LDL => oxLDL (stimulated by Homocysteine, MPO; acted on by Folate, INS, LDL; with LDLR, SLC19A1, IZUMO1R, FOLR3, SLC46A1, INSR, FOLR2)
118. LDL is linked to LDL (From intracellular part to the plasma)
119. APOA1 => APOA1
120. APOA1 -> HDL/APOA1 (bound by HDL)
121. APOA1 is linked to APOA1 (From intracellular part to the plasma)
122. HDL/APOA1 => HDL-C (stimulated by ABCA1; bound by Cholesterol)
123. HDL-C is linked to HDL-C (From intracellular part to the plasma)
124. SAA1 -> HDL/SAA (bound by HDL)
125. HDL/SAA => HDL-C (stimulated by ABCA1, SCARB1)
126. SAA2 -> HDL/SAA
127. SAA3 -> HDL/SAA
128. SAA4 -> HDL/SAA
129. APOB -> VLDL/APOB (bound by VLDL)
130. APOB is linked to APOB (From intracellular part to the plasma)
131. VLDL/APOB => VLDL-TAG (bound by TAG)
132. VLDL-TAG is linked to VLDL-TAG (From intracellular part to the plasma)
133. IL4 stimulates FOLR2
134. IL4 is linked to IL4 (From intracellular part to the plasma)
135. HDL is linked to HDL (From intracellular part to the plasma)
136. Cholesterol is linked to Cholesterol (From intracellular part to the plasma)
137. SERPINE1 -| PLAT
138. SERPINE1 is linked to SERPINE1 (From intracellular part to the plasma)
139. PLAT stimulates PLG
140. PLAT is linked to PLAT (From intracellular part to the plasma)
141. PLG is linked to PLG (From intracellular part to the plasma)
142. CSF1 stimulates FOLR2
143. CSF1 is linked to CSF1 (From intracellular part to the plasma)
144. TAG is linked to TAG (From intracellular part to the plasma)
145. Cob(I)alamin -> Cob(II)alamin
146. Cob(I)alamin is linked to Cob(I)alamin (From intracellular part to the plasma)
147. Cob(II)alamin + NADPH -> Cob(I)alamin + NADP+ (stimulated by S-Adenosylmethionine; catalysed by MTRR; requires FAD)
148. Cob(II)alamin -| MTR
149. VLDL is linked to VLDL (From intracellular part to the plasma)
150. HBA => HbA1c
151. HbA1c is linked to HbA1c (From intracellular part to the plasma)
152. INS stimulates Tetrahydrobiopterin
153. INS -| VLDL
154. INS is linked to INS (From intracellular part to the plasma)
155. Glucose binds HBA
156. Glucose stimulates INS
157. Glucose binds HBB
158. Glucose binds ALB
159. Glucose is linked to Glucose (From intracellular part to the plasma)
160. HBB => HbA1c
161. ALB -> Fructosamine
162. ALB is linked to ALB (From intracellular part to the plasma)
163. Fructosamine is linked to Fructosamine (From intracellular part to the plasma)

Also drawn, without a connecting line: O₃; NO₂; ONOO/ONOOH; HNO₂

Members (67): NFKB1, FOLR3, RELA, CCL2, TP53, IZUMO1R, FOLR2, SLC19A1, NFKB2, SLC46A1, MTHFD2, MTRR, MAT1A, MTHFD1, MTR, AHCY, SHMT2, DHFR, CBS, MPO, CAT, PLAT, F7, PLG, F2, SERPINE1, GPX4, SOD3, RFK, GPX3, CTH, GPX 6, GPX1, MTHFR, GART, MTHFS, SHMT1, SOD1, ACT, APOB, APOA1, SAA1, ABCA1, SAA4, SAA2, SCARB1, SAA3, LDLR, SOD2, IL1B, IL2, CRP, HBB, INSR, HBA, IFNG, IL4, CSF1, ALB, INS, sICAM-1, TNF, IL6, FLAD1, FGA, FGB, FGG

Compounds: PGE1, F2-Isoprostane, 8-Isoprostaglandin F2a, PGE2, Thromboxane B2, Thromboxane A2, PGF2a, NADP+, Cysteine, H₂O₂, (11S)-hydroxymethylene-THF, 5,10-Methylene-THF, 5,10-Methenyl-THF, 5-Formyl-THF, 10-Formyl-THF, (11R)-hydroxymethylene-THF, GAR, FGAR, Dihydrofolate, 5-methyl-THF, Folate, H₂O, Heme, THF, NADPH, Manganese, Folic acid, RNS, Homocysteine, Pyridoxal 5'-phosphate, Glycine, L-Arginine, Serine, LDL, HDL/APOA1, TAG, Cholesterol, HDL/SAA, HDL, oxLDL, VLDL, FMN, HDL-C, VLDL-TAG, VLDL/APOB, O₂, Cob(I)alamin, FAD, 8-OHdG, Cob(II)alamin, ADP, Magnesium, Chlorine, S-nitrosohomocysteine, Cystathionine, ATP, Zinc, NO, HOCl, O₃, NO₂, HNO₂, Fibrin, Riboflavin, S-Adenosylmethionine, Methionine, S-Adenosylhomocysteine, ONOO/ONOOH, Nitrotyrosine, Tetrahydrobiopterin, Glucose, Fructosamine, Iron

Diagram labels: LEGEND; Micronutrients; Selenoproteins; Enzymes; Other proteins; Apoptosis; Cofactors; Metabolites; Transcription factor; Process or metabolism involved in Se Pathway; Overarching process; Selenium status; DNA oxidation; Catalysis; Reaction; Conversion; Cofactor conversion; Necessary stimulation; Stimulation; Inhibition; Binding; Cleavage; Negative Effect; is composed of; From intracellular part to the plasma; Biomarker for; Protein*; Protein with polymorphism; Protein tyrosine nitration; Lipid peroxidation; Lipoprotein melabolism; Prostaglandins metabolism; Glycogenesis; Intracellular; Plasma
Notes on components:
- NFKB1: nuclear factor NF-kappa-B p50 subunit
- FOLR3: folate receptor 1 (adult)
- PGE1: Prostaglandin E1
- RELA: nuclear factor of kappa light polypeptide gene enhancer in B-cells 3, p65
- CCL2: Monocyte Chemotactic Protein 1
- TP53: tumor protein p53
- IZUMO1R: folate receptor 4 (delta) homolog (mouse)
- FOLR2: folate receptor 3 (gamma)
- SLC19A1: solute carrier family 19 (folate transporter), member 1
- PGE2: Prostaglandin E2
- NFKB2: nuclear factor of kappa light polypeptide gene enhancer in B-cells 2
- PGF2a: Prostaglandin F2a
- FOLR2: folate receptor 2 (fetal)
- SLC46A1: solute carrier family 46 (folate transporter), member 1
- MTHFD2: methylenetetrahydrofolate dehydrogenase (NADP+ dependent) 2, methenyltetrahydrofolate cyclohydrolase
- MTRR: 5-methyltetrahydrofolate-homocysteine methyltransferase reductase
- MAT1A: Methionine adenosyltransferase
- MTHFD1: methylenetetrahydrofolate dehydrogenase (NADP+ dependent) 1
- MTR: 5-methyltetrahydrofolate-homocysteine methyltransferase
- MTR: Also known as MS
- AHCY: Adenosylhomocysteinase
- SHMT2: Serine hydroxymethyltransferase
- DHFR: Dihydrofolate reductase
- CBS: cystathionine-beta-synthase
- NADP+: Nicotinamide adenine dinucleotide phosphate-Oxidized
- MPO: Myeloperoxidase
- NOS: Nitric oxide synthase
- PLAT: plasminogen activator, tissue
- F7: coagulation factor VII (serum prothrombin conversion accelerator)
- F2: coagulation factor II (thrombin)
- SERPINE1: Serpin peptidase inhibitor, clade E (nexin, plasminogen activator inhibitor type 1), member 1
- GPX4: Selenoprotein-glutathione peroxidase 4
- H₂O₂: Hydrogen peroxide
- (11S)-hydroxymethylene-THF: (11S)-hydroxymethylenetetrahydrofolate
- 5,10-Methylene-THF: 5,10-Methylenetetrahydrofolate
- 5,10-Methenyl-THF: 5,10-Methenyltetrahydrofolic acid
- 5-Formyl-THF: 5-Formyltetrahydrofolate
- 10-Formyl-THF: 10-formyltetrahydrofolate
- (11R)-hydroxymethylene-THF: (11R)-hydroxymethylenetetrahydrofolate
- GAR: glycinamide ribonucleotide
- FGAR: formylglycinamide ribonucleotide
- 5-methyl-THF: 5-methyltetrahydrofolate
- 5-methyl-THF: Predominant food folate
- Folate: Generic term used to denote both naturally occurring folate in foods (food folate) and the synthetic form of the vitamin (folic acid).
- SOD3: superoxide dismutase 3, extracellular
- RFK: riboflavin kinase
- H₂O: Glutathione disulfide
- GPX3: Selenoprotein-glutathione peroxidase 3
- CTH: cystathionase
- THF: Tetrahydrofolic acid
- NADPH: Nicotinamide adenine dinucleotide phosphate-Reduced
- GPX 6: Selenoprotein-glutathione peroxidase 6
- Folic acid: Synthetic folate
- GPX 2: Selenoprotein-glutathione peroxidase 2
- GPX1: Selenoprotein-glutathione peroxidase 1
- RNS: reactive nitrogen species
- MTHFR: 5,10-methylenetetrahydrofolate reductase
- MTHFR: Homozygous of (MTHFR) 677C-T variant may have enzyme activities up to 50% lower than those without the polymorphism increasing the risk of hyperhomocysteinemia
- GART: phosphoribosylglycinamide formyltransferase, phosphoribosylglycinamide synthetase, phosphoribosylaminoimidazole synthetase
- MTHFS: 5,10-methenyltetrahydrofolate synthetase (5-formyltetrahydrofolate cyclo-ligase)
- SHMT1: Serine hydroxymethyltransferase 1 (soluble)
- SOD1: superoxide dismutase 1, soluble
- LDL: low-density lipoprotein
- ACT: alpha-1-antichymotrypsin
- ACT: serpin peptidase inhibitor, clade A (alpha-1 antiproteinase, antitrypsin), member 3
- APOB: apolipoprotein B
- HDL/APOA1: high-density lipoprotein
- HDL/APOA1: ApoA-I is present on the majority of HDL particles and constitutes aprox 70% of the apolipoprotein content of HDL particles
- APOA1: apolipoprotein A-I
- TAG: Triacylglycerol
- HDL/SAA: high-density lipoprotein
- HDL/SAA: SAA circulates in plasma as a constituent of high density lipoproteins (HDL).
- HDL: high-density lipoprotein
- SAA1: serum amyloid A1
- oxLDL: oxidized low-density lipoprotein
- ABCA1: ATP-binding cassette, sub-family A (ABC1), member 1
- SAA4: serum amyloid A4, constitutive
- SAA2: serum amyloid A2
- SCARB1: scavenger receptor class B, member 1
- SAA3: serum amyloid A3 pseudogene
- VLDL: very-low-density lipoprotein
- FMN: Flavin Mononucleotide
- APOA1: Nitrotyrosinated apolipoprotein A-I
- HDL-C: high-density lipoprotein cholesterol
- HDL-C: Cholesterol transport
- VLDL-TAG: very-low-density lipoprotein-triglyceride
- VLDL-TAG: Triglyceride transport
- VLDL/APOB: very-low-density lipoprotein
- VLDL/APOB: The VLDL is produced in the liver, contains one molecule of apoB100
- LDLR: low density lipoprotein receptor
- Cob(I)alamin: Reduced cobalamin
- FAD: Flavin adenine dinucleotide
- 8-OHdG: 8-Hydroxy-deoxyguanosine
- Cob(II)alamin: oxidized cobalamin
- ADP: Adenosine diphosphate
- SOD2: superoxide dismutase 2, mitochondrial
- ATP: Adenosine triphosphate
- NO₂: Nitrogen dioxide
- IL1B: interleukin 1, beta
- IL2: interleukin 2
- CRP: C-reactive protein, pentraxin-related
- HBB: hemoglobin, beta
- INSR: Insulin receptor
- HBA: hemoglobin, alpha 1
- IFNG: interferon, gamma
- HbA1c: Glycated hemoglobin
- IL4: interleukin 4
- CSF1: colony stimulating factor 1 (macrophage)
- sICAM-1: soluble intercellular adhesion molecule 1
- TNF: tumor necrosis factor (TNF superfamily, member 2)
- IL6: interleukin 6 (interferon, beta 2)
- ONOO/ONOOH: Peroxynitrite
- FLAD1: FAD1 flavin adenine dinucleotide synthetase homolog (S. cerevisiae)
Literature for components:
- FOLR3: PMID 19951991
- PGE1: PMID 9627909, 12831960
- F2-Isoprostane: PMID 18522490
- CCL2: PMID 19625220
- 8-Isoprostaglandin F2a: PMID 18522490
- TP53: PMID 10720158, 19822456, 11447225, 1652755, 8877730, 16990795
- IZUMO1R: PMID 19951991
- PGE1: PMID 9627909
- FOLR2: PMID 19951991
- SLC19A1: PMID 18524888
- PGE2: PMID 18420277, 12432931
- Thromboxane B2: PMID 3790723
- Thromboxane A2: PMID 3790723, 18420277, 12432933
- PGF2a: PMID 18420277, 12432932
- SLC46A1: PMID 18524888
- MTHFD2: PMID 11001804
- MTRR: PMID 9501215, 10484769
- MAT1A: PMID 10720158
- MTHFD1: PMID 11001804, 19167960
- MTR: PMID 9587024, 19450180, 10833329, 10484769
- AHCY: PMID 19619139
- SHMT2: PMID 10716626, 11001804
- DHFR: PMID 12569109, 19706381, 15817466
- CBS: PMID 17534535, 9587024
- MPO: PMID 15689384, 16698314, 16430221, 11090610
- NOS: PMID 12831960
- CAT: PMID 10842581, 18498226
- PLAT: PMID 11460480
- F7: PMID 19674315, 10653827
- PLG: PMID 11460480
- F2: PMID 15837518, 19674315
- SERPINE1: PMID 11460480
- (11S)-hydroxymethylene-THF: PMID 11001804
- 5,10-Methylene-THF: PMID 12569109, 11001804
- 5,10-Methenyl-THF: PMID 11001804
- 5-Formyl-THF: PMID 11001804
- 10-Formyl-THF: PMID 11001804
- (11R)-hydroxymethylene-THF: PMID 11001804
- GAR: PMID 11001804, 17198385
- FGAR: PMID 11001804, 17198385
- Dihydrofolate: PMID 12569109
- 5-methyl-THF: PMID 12569109, 10833329
- Folate: PMID 12569109
- Folate: PMID 12569109, 10720158, 19951991, 18524888, 19740703, 15668660, 19628033, 15016776, 19625220, 11956665
- RFK: PMID 14580199
- CTH: PMID 9587024
- Heme: PMID 18498226, 10842581, 17534535
- THF: PMID 12569109
- Folic acid: PMID 19450180, 12569109, 9085163
- RNS: PMID 10842581, 19415921
- MTHFR: PMID 19450180, 12569109
- GART: PMID 11001804, 17198385
- MTHFS: PMID 11001804
- SHMT1: PMID 11001804
- Homocysteine: PMID 10653827
- Homocysteine: PMID 10653827, 10833329, 18562168, 19854035, 17583675, 11447214, 14999406, 19625220
- Pyridoxal 5'-phosphate: PMID 6371429, 12209373
- Pyridoxal 5'-phosphate: PMID 6371429, 12209373, 12831960
- Glycine: PMID 11001804, 10716626
- L-Arginine: PMID 19628033
- Serine: PMID 11001804, 10716626
- LDL: PMID 18987785, 16698314, 17311055, 18562168, 15016776
- ACT: PMID 10048303, 1848582
- APOB: PMID 17511631
- HDL/APOA1: PMID 15976321
- APOA1: PMID 15976321
- TAG: PMID 17511631
- Cholesterol: PMID 15976321
- HDL/SAA: PMID 15976321, 4086942, 16120612
- HDL: PMID 15976321, 15016776
- SAA1: PMID 15976321, 4086942
- oxLDL: PMID 18987785, 16698314, 17311055, 18562168
- ABCA1: PMID 15976321, 16120612
- SAA4: PMID 15976321, 4086942
- SAA2: PMID 15976321, 4086942
- SCARB1: PMID 16120612
- SAA3: PMID 15976321, 4086942
- VLDL: PMID 17511631, 18927507
- FMN: PMID 11761328
- APOA1: PMID 15314690
- HDL-C: PMID 15976321
- VLDL-TAG: PMID 17511631
- VLDL/APOB: PMID 17511631
- LDLR: PMID 10048303
- O₂: PMID 10064852
- Cob(I)alamin: PMID 10484769, 9501215, 11533328
- FAD: PMID 11761328
- 8-OHdG: PMID 2602371
- FAD: PMID 10484769
- Cob(II)alamin: PMID 10484769, 9501215
- S-nitrosohomocysteine: PMID 14999406
- NO: PMID 11090610, 16430221, 19822456, 14999406
- NO: PMID 11090610, 16430221
- IL1B: PMID 8413223
- IL2: PMID 8877730, 2497518
- IL1B: PMID 8413223, 19854035
- CRP: PMID 19803417, 17960332, 17311055, 16202558, 15668660, 12831960
- HBB: PMID 11307174
- INSR: PMID 9368067, 17049925
- HBA: PMID 11307174
- Fibrin: PMID 15837518, 11460480
- IFNG: PMID 16835236
- HbA1c: PMID 11307174
- IL4: PMID 8877730
- CSF1: PMID 19951991
- ALB: PMID 19024248
- D-dimer: PMID 11460480, 19413181
- INS: PMID 9368067, 17713401, 18927507
- IFNG: PMID 1542667, 16202558
- Fibrinogen: PMID 11251339, 11956665
- sICAM-1: PMID 16202558, 14677018, 17583675
- IFNG: PMID 1542667
- TNF: PMID 2181276, 19854035, 16202558, 9368067
- TNF: PMID 2181276
- IL6: PMID 1652755, 18209571
- IL6: PMID 1652755, 18209571, 19854035, 11251339
- Riboflavin: PMID 19403631
- S-Adenosylmethionine: PMID 12569109, 10484769, 11017945, 10720158
- Methionine: PMID 15680219, 12569109, 10833329
- S-Adenosylhomocysteine: PMID 12569109, 18203897
- Methionine: PMID 15680219
- S-Adenosylmethionine: PMID 12569109, 10484769, 11017945
- Nitrotyrosine: PMID 19415921
- Tetrahydrobiopterin: PMID 19628033
- Glucose: PMID 17713401, 11307174
- Fructosamine: PMID 19024248
- Iron: PMID 12895592
- FLAD1: PMID 14580199, 19375431
References:
- Niwa Y et al. (1986) Phospholipid transmethylation and choline phosphotransferase in microsomal fraction of human diseased liver. J Hepatol. PMID 3013986
- Lu J et al. (2009) Selenoproteins. J Biol Chem. PMID 18757362
- Finkelstein JD (1998) The metabolism of homocysteine: pathways and regulation. Eur J Pediatr. PMID 9587024
- Eklund CM (2009) Proinflammatory cytokines in CRP baseline regulation. Adv Clin Chem. PMID 19803417
- Amaral JD et al. (2009) p53 and the regulation of hepatocyte apoptosis: implications for disease pathogenesis. Trends Mol Med. PMID 19822456
- Bills TK et al. (1977) Selective release of archidonic acid from the phospholipids of human platelets in response to thrombin. J Clin Invest. PMID 874074
- Ellis E et al. (1998) Bile acid synthesis in primary cultures of rat and human hepatocytes. Hepatology. PMID 9462665
- Betsholtz IH et al. (1995) Cytochrome P450 CYP27-catalyzed oxidation of C27-steroid into C27-acid. J Steroid Biochem Mol Biol. PMID 7577714
- Lykidis A et al. (2001) Overexpression of a mammalian ethanolamine-specific kinase accelerates the CDP-ethanolamine pathway. J Biol Chem. PMID 11044454
- Banning A et al. (2008) GPx2 counteracts PGE2 production by dampening COX-2 and mPGES-1 expression in human colon cancer cells. Antioxid Redox Signal. PMID 18479189
- Schnedl WJ et al. . PMID 11307174
- Reilly IA et al. (1987) Inhibition of thromboxane formation in vivo and ex vivo: implications for therapy with platelet inhibitory drugs. Blood. PMID 3790723
- Kainou T et al. (1999) Identification of the GGPS1 genes encoding geranylgeranyl diphosphate synthases from mouse and human. Biochim Biophys Acta. PMID 10101267
- Itabe H (2009) Oxidative modification of LDL: its pathological role in atherosclerosis. Clin Rev Allergy Immunol. PMID 18987785
- Videla LA et al. (2006) Insulin resistance and oxidative stress interdependency in non-alcoholic fatty liver disease. Trends Mol Med. PMID 17049925
- Sneddon AA et al. (2003) Regulation of selenoprotein GPx4 expression and activity in human endothelial cells by fatty acids, cytokines and antioxidants. Atherosclerosis. PMID 14642406
- Lykidis A et al. (1997) The role of CDP-diacylglycerol synthetase and phosphatidylinositol synthase activity levels in the regulation of cellular phosphatidylinositol content. J Biol Chem. PMID 9407135
- Kalpakcioglu B et al. (2008) The interrelation of glutathione reductase, catalase, glutathione peroxidase, superoxide dismutase, and glucose-6-phosphate in the pathogenesis of rheumatoid arthritis. Clin Rheumatol. PMID 17912575
- Yamaoka S et al. (2004) Expression cloning of a human cDNA restoring sphingomyelin synthesis and cell growth in sphingomyelin synthase-defective lymphoid cells. J Biol Chem. PMID 14976195
- Gao Y et al. (2006) Activation of the selenoprotein SEPS1 gene expression by pro-inflammatory cytokines in HepG2 cells. Cytokine. PMID 16574427
- May JM et al. (1997) Reduction of dehydroascorbate to ascorbate by the selenoenzyme thioredoxin reductase. J Biol Chem. PMID 9278416
- Imai H et al. (1998) Suppression of leukotriene formation in RBL-2H3 cells that overexpressed phospholipid hydroperoxide glutathione peroxidase. J Biol Chem. PMID 9442035
- Lu B et al. (2006) Cloning and characterization of a cDNA encoding human cardiolipin synthase (hCLS1). J Lipid Res. PMID 16547353
- http://lpi.oregonstate.edu/infocenter/vitamins/fa/ Folic acid Linus Pauling Institute.
- Borzutzky A et al. (2009) Reversible severe combined immunodeficiency phenotype secondary to a mutation of the proton-coupled folate transporter. Clin Immunol. PMID 19740703
- Erickson SK et al. (1981) Cholesterol 7 alpha-hydroxylase from human liver: partial purification and reconstruction into defined phospholipid-cholesterol vesicles. J Lipid Res. PMID 7288293
- Weisel JW (2005) Fibrinogen and fibrin. Adv Protein Chem. PMID 15837518
- Lööf L et al. (1978) Enzymatic sulphation of bile salts in human liver. Biochim Biophys Acta. PMID 698243
- Needleman P et al. (1979) Triene prostaglandins: prostacyclin and thromboxane biosynthesis and unique biological properties. Proc Natl Acad Sci U S A. PMID 218223
- Brigelius-Flohé R (2006) Glutathione peroxidases and redox-regulated transcription factors. Biol Chem. PMID 17081103
- Leonard S et al. (1986) Localization of the gene encoding 3-hydroxy-3-methylglutaryl-coenzyme A synthase to human chromosome 5. Proc Natl Acad Sci U S A. PMID 2870496
- Paradisi G et al. (2004) Endothelial function in post-menopausal women: effect of folic acid supplementation. Hum Reprod. PMID 15016776
- Clifton PM et al. (1985) Effects of serum amyloid A protein (SAA) on composition, size, and density of high density lipoproteins in subjects with myocardial infarction. J Lipid Res. PMID 4086942
- Whanger PD (2000) Selenoprotein W: a review. Cell Mol Life Sci. PMID 11215511
- Laden BP et al. (2000) Cloning, heterologous expression, and enzymological characterization of human squalene monooxygenase. Arch Biochem Biophys. PMID 10666321
- Wilson A et al. (1999) Molecular basis for methionine synthase reductase deficiency in patients belonging to the cblE complementation group of disorders in folate/cobalamin metabolism. Hum Mol Genet. PMID 10484769
- Ben van Ommen et al. (2008) A network biology model of micronutrient related health Br J Nutr. PMID 18598592
- Wu D et al. (1998) Age-associated increase in PGE2 synthesis and COX activity in murine macrophages is reversed by vitamin E. Am J Physiol. PMID 9730949
- Minkes M et al. (1977) Cyclic adenosine 3',5'-monophosphate inhibits the availability of arachidonate to prostaglandin synthetase in human platelet suspensions. J Clin Invest. PMID 190267
- Araya Z et al. (1999) 6alpha-hydroxylation of taurochenodeoxycholic acid and lithocholic acid by CYP3A4 in human liver microsomes. Biochim Biophys Acta. PMID 10216279
- Lee WH et al. (2008) Structure-activity relationships of human AKR-type oxidoreductases involved in bile acid synthesis: AKR1D1 and AKR1C4. Mol Cell Endocrinol. PMID 19013211
- Mayer O Jr et al. (2002) The effects of folate supplementation on some coagulation parameters and oxidative status surrogates. Eur J Clin Pharmacol. PMID 11956665
- Engels F et al. (1998) Pharmacological inhibition of leukotriene actions. Pharm World Sci. PMID 9584338
- Penning TM et al. (2004) Structure-function of human 3 alpha-hydroxysteroid dehydrogenases: genes and proteins. Mol Cell Endocrinol. PMID 15026176
- Fowler B. (2005) Homocysteine: overview of biochemistry, molecular biology, and role in disease processes. Semin Vasc Med. PMID 16047261
- Pyne S et al. (2000) Sphingosine 1-phosphate signalling in mammalian cells. Biochem J. PMID 10880336
- Ma Y et al. (2008) Association between dietary fiber and markers of systemic inflammation in the Women's Health Initiative Observational Study. Nutrition. PMID 18562168
- Mancini JA et al. (1993) 5-lipoxygenase-activating protein is an arachidonate binding protein. FEBS Lett. PMID 8440384
- Zhao R et al. (2008) The proton-coupled folate transporter: impact on pemetrexed transport and on antifolates activities compared with the reduced folate carrier. Mol Pharmacol. PMID 18524888
- Hahn FM et al. (1996) Human isopentenyl diphosphate: dimethylallyl diphosphate isomerase: overproduction, purification, and characterization. Arch Biochem Biophys. PMID 8806705
- Arbogast S et al. (2009) Oxidative stress in SEPN1-related myopathy: from pathophysiology to treatment. Ann Neurol. PMID 19557870
- Esmon CT (2000) Does inflammation contribute to thrombotic events? Haemostasis. PMID 11251339
- Sandrine A et al. (2009) Selenoproteins and protection against oxidative stress: selenoprotein N as a novel player at the crossroads of redox signalling and calcium homeostasis. Antioxid Redox Signal. PMID 19769461
- Puig-Kröger A et al. (2009) Folate receptor beta is expressed by tumor-associated macrophages and constitutes a marker for M2 anti-inflammatory/regulatory macrophages. Cancer Res. PMID 19951991
- Basu S. (2004) Isoprostanes: novel bioactive products of lipid peroxidation. Free Radic Res.. PMID 15104204
- Hink HU et al. (2002) Peroxidase properties of extracellular superoxide dismutase: role of uric acid in modulating in vivo activity. Arterioscler Thromb Vasc Biol. PMID 12231557
- Antonenkov VD et al. (1997) Substrate specificities of 3-oxoacyl-CoA thiolase A and sterol carrier protein 2/3-oxoacyl-CoA thiolase purified from normal rat liver peroxisomes. Sterol carrier protein 2/3-oxoacyl-CoA thiolase is involved in the metabolism of 2-methyl-branched fatty acids and bile acid intermediates. J Biol Chem. PMID 9325339
- Al-Obaidi MK et al. (2000) Relationships between homocysteine, factor VIIa, and thrombin generation in acute coronary syndromes. Circulation. PMID 10653827
- Kimura T et al. (2005) Simultaneous determination of unbound thyroid hormones in human plasma using high performance frontal analysis with electrochemical detection. J Pharm Biomed Anal. PMID 15925209
- Kraveka JM et al. (2007) Involvement of dihydroceramide desaturase in cell cycle progression in human neuroblastoma cells. J Biol Chem. PMID 17283068
- Bose R et al. (2000) Measurement of ceramide synthase activity. Methods Enzymol. PMID 10914032
- Saavedra WF et al. (2002) Imbalance between xanthine oxidase and nitric oxide synthase signaling pathways underlies mechanoenergetic uncoupling in the failing heart. Circ Res. PMID 11861418
- Fang JY et al. (1997) Relationship of plasma folic acid and status of DNA methylation in human gastric cancer. J Gastroenterol. PMID 9085163
- Feng Q et al. (2009) Human S-adenosylhomocysteine hydrolase: common gene sequence variation and functional genomic characterization. J Neurochem. PMID 19619139
- Sala A et al. (1990) Leukotriene E4 elimination and metabolism in normal human subjects. J Biol Chem. PMID 2174886
- Xie S et al. (2001) Reactive oxygen species-induced phosphorylation of p53 on serine 20 is mediated in part by polo-like kinase-3. J Biol Chem. PMID 11447225
- Pikuleva IA et al. (2001) Putative helix F contributes to regioselectivity of hydroxylation in mitochondrial cytochrome P450 27A1. Biochemistry. PMID 11412116
- Fernandes-Costa F: Metz J. (1982) Vitamin B12 binders (transcobalamins) in serum. Crit Rev Clin Lab Sci.. PMID 6295699
- Yang P et al. (2004) Formation and antiproliferative effect of prostaglandin E(3) from eicosapentaenoic acid in human lung cancer cells. J Lipid Res. PMID 14993240
- Leclerc D et al. (1998) Cloning and mapping of a cDNA for methionine synthase reductase, a flavoprotein defective in patients with homocystinuria. Proc Natl Acad Sci U S A. PMID 9501215
- Köhrle J et al. (2005) Selenium, the thyroid, and the endocrine system. Endocr Rev. PMID 16174820
- Holleran WM et al. . PMID 2246616
- Semnani RT et al. (2008) Inhibition of TLR3 and TLR4 function and expression in human dendritic cells by helminth parasites. Blood. PMID 18541719
- Paul P et al. (1996) Purification and characterization of UDP-glucose:ceramide glucosyltransferase from rat liver Golgi membranes. J Biol Chem. PMID 8567691
- Yasutomi M et al. (2005) Erythromycin differentially inhibits lipopolysaccharide- or poly(I:C)-induced but not peptidoglycan-induced activation of human monocyte-derived dendritic cells. J Immunol. PMID 16339544
- Wilson A, Platt R, Wu Q, Leclerc D, Christensen B, Yang H, Gravel RA, Rozen R (1999) A common variant in methionine synthase reductase combined with low cobalamin (vitamin B12) increases risk for spina bifida. Molecular genetics and metabolism. PMID 10444342
- Simmons DL et al. (2004) Cyclooxygenase isozymes: the biology of prostaglandin synthesis and inhibition. Pharmacol Rev. PMID 15317910
- Watanabe K (2002) Prostaglandin F synthase. Prostaglandins Other Lipid Mediat. PMID 12432932
- Ogawa H et al. (2000) Serine hydroxymethyltransferase and threonine aldolase: are they identical? Int J Biochem Cell Biol. PMID 10716626
- Schöneich C (2005) Methionine oxidation by reactive oxygen species: reaction mechanisms and relevance to Alzheimer's disease. Biochim Biophys Acta. PMID 15680219
- Vásquez-Vivar J (2009) Tetrahydrobiopterin, superoxide, and vascular dysfunction. Free Radic Biol Med. PMID 19628033
- Whanger PD (2009) Selenoprotein expression and function-Selenoprotein W. Biochim Biophys Acta. PMID 19464347
- Santhanam U et al. (1991) Repression of the interleukin 6 gene promoter by p53 and the retinoblastoma susceptibility gene product. Proc Natl Acad Sci U S A. PMID 1652755
- Moreno JJ (2009) New aspects of the role of hydroxyeicosatetraenoic acids in cell growth and cancer development. Biochem Pharmacol. PMID 18761324
- Bailey SW et al. (2009) The extremely slow and variable activity of dihydrofolate reductase in human liver and its implications for high folic acid intake. Proc Natl Acad Sci U S A. PMID 19706381
- Steinbrenner H et al. (2009) Protection against reactive oxygen species by selenoproteins. Biochim Biophys Acta. PMID 19268692
- Vladimir Kery et al. (1998) Binding of Pyridoxal 5'-Phosphate to the Heme Protein Human Cystathionine -Synthase Biochemistry..
- Malle E et al. (2006) Modification of low-density lipoprotein by myeloperoxidase-derived oxidants and reagent hypochlorous acid. Biochim Biophys Acta. PMID 16698314
- Rampersaud GC et al. (2003) Folate: a key to optimizing health and reducing disease risk in the elderly. J Am Coll Nutr. PMID 12569109
- https://analysis.ingenuity.com/ Arachidonic Acid Metabolism Ingenuity sofware.
- Huwyler J et al. (1991) Transformation of 5-hydroperoxyeicosatetraenoic acid into dihydroxy- and cysteinyl-leukotrienes by rat hepatocytes: effects of glutathione. Mol Pharmacol. PMID 1848655
- Yun J et al. (2009) Associations of plasma homocysteine level with brachial-ankle pulse wave velocity, LDL atherogenicity, and inflammation profile in healthy men. Nutr Metab Cardiovasc Dis. PMID 19854035
- Li YC et al. (2008) Structures of prostacyclin synthase and its complexes with substrate analog and inhibitor reveal a ligand-specific heme conformation change. J Biol Chem. PMID 18032380
- Ye Y et al. (2004) A membrane protein complex mediates retro-translocation from the ER lumen into the cytosol. Nature. PMID 15215856
- Schumm K et al. (2006) Regulation of p53 tumour suppressor target gene expression by the p52 NF-kappaB subunit. EMBO J. PMID 16990795
- Gao Y et al. (2004) Regulation of the selenoprotein SelS by glucose deprivation and endoplasmic reticulum stress - SelS is a novel glucose-regulated protein. FEBS Lett. PMID 15063746